Organism: Deferribacter desulfuricans SSM1. Proteins placed by automatic annotation (unreviewed entries).

Member: tRNA (guanine(46)-N(7))-methyltransferase (EC 2.1.1.33). Genes: trmB (DEFDS_0801, D3PCF6)
  guanosine(46) in tRNA + S-adenosyl-L-methionine = N(7)-methylguanosine(46) in tRNA + S-adenosyl-L-homocysteine [RHEA:42708]

Pathway: N(7)-methylguanine-tRNA biosynthesis (trna modification) in Deferribacter desulfuricans SSM1.
